Serine biosynthesis in Mariprofundus aestuarium CP-5

Genome GCF_002795805.1 (Other_Proteobacteria); 4 of 4 orthologous groups present.

- SerA, Phosphoglycerate dehydrogenase (COG0111; EC 1.1.1.95): Ga0123461_RS06025 (WP_100277508.1, 529 aa), Ga0123461_RS09715 (WP_100278150.1, 389 aa)
- SerC, Phosphoserine aminotransferase (COG1932; EC 2.6.1.52): Ga0123461_RS05915 (WP_100277487.1, 360 aa)
- SerB, Phosphoserine phosphatase (COG0560; EC 3.1.3.3): Ga0123461_RS12605 (WP_232710128.1, 362 aa)
- GlyA, Glycine/serine hydroxymethyltransferase (COG0112; EC 2.1.2.1): Ga0123461_RS05035 (WP_100277329.1, 419 aa)
